Pathway: Mycolic acid biosynthesis - Staphylococcus taiwanensis
KEGG pathway stas00074
Organism: Staphylococcus taiwanensis (Prokaryotes > Bacteria > Bacilli > Staphylococcus)
Projected from a reference pathway through KEGG orthologs, so not all of it need apply to this organism.
Class: Metabolism > Lipid metabolism

Reactions
  Malonyl-CoA + Acyl-carrier protein => Malonyl-[acyl-carrier protein]. Malonyl-CoA + Acyl-carrier protein <=> CoA + Malonyl-[acyl-carrier protein] (R01626, EC 2.3.1.39). Catalysed by [acyl-carrier-protein] S-malonyltransferase: fabD (HYI43_07820).
  Apo-[acyl-carrier protein] => Acyl-carrier protein. CoA + Apo-[acyl-carrier protein] <=> Adenosine 3',5'-bisphosphate + Acyl-carrier protein (R01625, EC 2.7.8.7). Catalysed by holo-[acyl-carrier protein] synthase: HYI43_04560.

Other genes on the map
  HYI43_07810: acyl carrier protein [K02078]
